Organism: Pseudomonas saudiphocaensis. Proteins placed by automatic annotation (unreviewed entries).

Sub-pathway: heme O from protoheme
Step 1 of 1: heme o synthase (EC 2.5.1.141). Genes: cyoE-1 (BN1079_02522, A0A078LVH0)
  heme b + (2E,6E)-farnesyl diphosphate + H2O = Fe(II)-heme o + diphosphate [RHEA:28070]

Pathway: heme O biosynthesis (porphyrin-containing compound metabolism) in Pseudomonas saudiphocaensis.
